Protein biosynthesis > ribosome biogenesis > large ribosomal subunit (LSU) > LSU proteome > component RPL19
Cucumis sativus L., MapMan bin assignment (PLAZA 5.0)

Identifier: 17.1.2.1.20
Parent bin: Protein biosynthesis > ribosome biogenesis > large ribosomal subunit (LSU) > LSU proteome

Genes assigned to this bin (3):
- CsaV3_4G001000
- CsaV3_7G029400
- CsaV3_1G004430
